MapMan bin: Secondary metabolism > terpenoids > carotenoid biosynthesis > carotenes > zeta-carotene isomerase (Z-ISO)
Species: Oryza sativa ssp. indica
Database: MapMan bin assignment (PLAZA 5.0)
Identifier: 9.1.6.1.3
Parent bin: Secondary metabolism > terpenoids > carotenoid biosynthesis > carotenes

Genes assigned to this bin (1):
- OsR498G1221366900.01
